Guanine degradation in Marinihelvus fidelis

Class: Purine metabolism. Proteins placed by automatic annotation (unreviewed entries).

Sub-pathway: xanthine from guanine
Step 1 of 1: guanine deaminase (EC 3.5.4.3). Genes: guaD (F3N42_00805, A0A5N0TLC3)
  guanine + H2O + H(+) = xanthine + NH4(+) [RHEA:14665]
